Organism: Lactuca sativa
Source: MapMan bin assignment (PLAZA 5.0)

Genes assigned to this bin (2):
- Lsat_1_v5_gn_2_3121
- Lsat_1_v5_gn_9_48481

MapMan bin: Multi-process regulation > Programmed Cell Death (PCD) system > vacuole-mediated cell death > cysteine protease (XCP)
Identifier: 27.2.4.4
Parent bin: Multi-process regulation > Programmed Cell Death (PCD) system > vacuole-mediated cell death
